Organism: Carpediemonas membranifera. Proteins placed by automatic annotation (unreviewed entries).

Sub-pathway: L-serine from 3-phospho-D-glycerate
Step 2 of 3: phosphoserine transaminase (EC 2.6.1.52). Genes: J8273_2286 (A0A8J6BES0), J8273_8880 (A0A8J6E0N9)
  O-phospho-L-serine + 2-oxoglutarate = 3-phosphooxypyruvate + L-glutamate [RHEA:14329]
  4-(phosphooxy)-L-threonine + 2-oxoglutarate = (R)-3-hydroxy-2-oxo-4-phosphooxybutanoate + L-glutamate [RHEA:16573]

Pathway: L-serine biosynthesis (amino-acid biosynthesis) in Carpediemonas membranifera.
